guanosine ribonucleotides de novo biosynthesis in Scytosiphon promiscuus
Subsystem of 16bestgem Scytosiphon promiscuus MALE, a genome-scale metabolic model of Scytosiphon promiscuus. It holds 4 reactions and 26 genes.

1. ATP:nucleoside-diphosphate phosphatransferase (GDPKIN-RXN)
   ATP + GDP => ADP + GTP  (cytosol)
   Genes: (S_promiscuus_M_contig39_11942_1) or (S_promiscuus_M_contig10_1097_1) or (S_promiscuus_M_contig3_9276_1) or (S_promiscuus_M_contig6_16542_1) or (S_promiscuus_M_contig19_4406_1) or (S_promiscuus_M_contig31_10046_1) or (S_promiscuus_M_contig39_11782_1) or (S_promiscuus_M_contig10_897_1) or (S_promiscuus_M_contig10_1031_1) or (S_promiscuus_M_contig14_2863_1) or (S_promiscuus_M_contig35_10902_1) or (S_promiscuus_M_contig23_6881_1) or (S_promiscuus_M_contig9_19033_1) or (S_promiscuus_M_contig14_2863_1 and S_promiscuus_M_contig35_10902_1) or (S_promiscuus_M_contig39_11782_1 and S_promiscuus_M_contig10_1097_1) or (S_promiscuus_M_contig3_9276_1 and S_promiscuus_M_contig51_15245_1) or (S_promiscuus_M_contig19_4406_1 and S_promiscuus_M_contig74_17710_1 and S_promiscuus_M_contig10_897_1 and S_promiscuus_M_contig6_16542_1) or (S_promiscuus_M_contig51_15245_1) or (S_promiscuus_M_contig74_17710_1) or (S_promiscuus_M_contig4_12200_1) or (S_promiscuus_M_contig24_7052_1) or (S_promiscuus_M_contig19_4406_1 and S_promiscuus_M_contig10_897_1)

2. IMP:NAD+ oxidoreductase (IMP-DEHYDROG-RXN)
   IMP + H2O + NAD+ <=> XMP + NADH + H+  (cytosol)
   Genes: (S_promiscuus_M_contig46_13893_1) or (S_promiscuus_M_contig18_4083_1) or (S_promiscuus_M_contig18_4083_1 and S_promiscuus_M_contig46_13893_1) or (S_promiscuus_M_contig38_11551_1) or (S_promiscuus_M_contig14_3067_1)

3. Xanthosine-5'-phosphate:L-glutamine amido-ligase (AMP-forming) (GMP-SYN-GLUT-RXN)
   XMP + H2O + L-glutamine + ATP => GMP + diphosphate + AMP + 2 H+ + L-glutamate  (cytosol)
   Genes: (S_promiscuus_M_contig21_6232_1) or (S_promiscuus_M_contig1_244_1)

4. ATP:(d)GMP phosphotransferase (GUANYL-KIN-RXN)
   ATP + GMP <=> ADP + GDP  (cytosol)
   Genes: (S_promiscuus_M_contig48_14020_1) or (S_promiscuus_M_contig60_16640_1 and S_promiscuus_M_contig4_12565_1) or (S_promiscuus_M_contig60_16640_1) or (S_promiscuus_M_contig4_12565_1)